Pathway: Carbon fixation in photosynthetic organisms - Nonlabens ponticola
KEGG pathway noj00710
Organism: Nonlabens ponticola (Prokaryotes > Bacteria > Bacteroidota > Nonlabens)
The steps and any description are KEGG's general ones. This genome's genes are matched to them by orthology.
Only part of this genome's gene assignments is listed here.
Class: Metabolism > Energy metabolism

[CAM (Crassulacean acid metabolism), dark (module M00168, complete in this genome)]
1. Phosphoenolpyruvate + CO2 => Oxaloacetate. Orthophosphate + Oxaloacetate <=> H2O + Phosphoenolpyruvate + CO2 (R00345, EC 4.1.1.31). Catalysed by phosphoenolpyruvate carboxylase: EJ995_08980.
2. Oxaloacetate => (S)-Malate. (S)-Malate + NAD+ <=> Oxaloacetate + NADH + H+ (R00342, EC 1.1.1.37). Catalysed by malate dehydrogenase: mdh (EJ995_05465).

[Further reactions]
- D-Glyceraldehyde 3-phosphate + Glycerone phosphate => D-Fructose 1,6-bisphosphate. D-Fructose 1,6-bisphosphate <=> Glycerone phosphate + D-Glyceraldehyde 3-phosphate (R01068, EC 4.1.2.13). Catalysed by fructose-bisphosphate aldolase, class II: EJ995_00565.
- D-Fructose 1,6-bisphosphate => D-Fructose 6-phosphate. D-Fructose 1,6-bisphosphate + H2O <=> D-Fructose 6-phosphate + Orthophosphate (R00762, EC 3.1.3.11). Catalysed by fructose-1,6-bisphosphatase I: EJ995_04270.
- D-Erythrose 4-phosphate + Glycerone phosphate => Sedoheptulose 1,7-bisphosphate. Sedoheptulose 1,7-bisphosphate <=> Glycerone phosphate + D-Erythrose 4-phosphate (R01829, EC 4.1.2.13). Catalysed by fructose-bisphosphate aldolase, class II: EJ995_00565.
- D-Erythrose 4-phosphate + D-Fructose 6-phosphate => Sedoheptulose 7-phosphate + D-Glyceraldehyde 3-phosphate. Sedoheptulose 7-phosphate + D-Glyceraldehyde 3-phosphate <=> D-Erythrose 4-phosphate + D-Fructose 6-phosphate (R08575, EC 2.2.1.2). Catalysed by transaldolase: fsa (EJ995_06865).
- D-Ribose 5-phosphate <=> D-Ribulose 5-phosphate (R01056, EC 5.3.1.6). Catalysed by ribose 5-phosphate isomerase B: rpiB (EJ995_02485).
- Oxaloacetate => Phosphoenolpyruvate. ATP + Oxaloacetate <=> ADP + Phosphoenolpyruvate + CO2 (R00341, EC 4.1.1.49). Catalysed by phosphoenolpyruvate carboxykinase (ATP): pckA (EJ995_01085).
- (S)-Malate <=> Pyruvate + CO2. (S)-Malate + NADP+ <=> Pyruvate + CO2 + NADPH + H+ (R00216, EC 1.1.1.40). Catalysed by malate dehydrogenase (oxaloacetate-decarboxylating)(NADP+): EJ995_01140.

[Modules complete in this genome]
- CAM (Crassulacean acid metabolism), dark (M00168)
